Cell wall organisation > hemicellulose > arabinogalactan > biosynthesis > beta-1,3-arabinofuranosyltransferase (RAY)
Utricularia gibba, MapMan bin assignment (PLAZA 5.0)

Identifier: 21.2.5.1.4
Parent bin: Cell wall organisation > hemicellulose > arabinogalactan > biosynthesis

Genes assigned to this bin (1):
- unitig_26.g10347
